Organism: Aquimarina intermedia. Proteins placed by automatic annotation (unreviewed entries).

Sub-pathway: 7,8-diaminononanoate from 8-amino-7-oxononanoate (SAM route)
Step 1 of 1: adenosylmethionine--8-amino-7-oxononanoate transaminase (EC 2.6.1.62). Genes: bioA (BD809_101247, A0A5S5CD71)
  (8S)-8-amino-7-oxononanoate + S-adenosyl-L-methionine = S-adenosyl-4-methylsulfanyl-2-oxobutanoate + (7R,8S)-7,8-diammoniononanoate [RHEA:16861]

Sub-pathway: biotin from 7,8-diaminononanoate
Step 1 of 2: dethiobiotin synthase (EC 6.3.3.3). Genes: bioD (BD809_101246, A0A5S5CEL2)
  (7R,8S)-7,8-diammoniononanoate + CO2 + ATP = (4R,5S)-dethiobiotin + ADP + phosphate + 3 H(+) [RHEA:15805]
Step 2 of 2: biotin synthase (EC 2.8.1.6). Genes: bioB (BD809_101251, A0A5S5CGG3)
  (4R,5S)-dethiobiotin + (sulfur carrier)-SH + 2 reduced [2Fe-2S]-[ferredoxin] + 2 S-adenosyl-L-methionine = (sulfur carrier)-H + biotin + 2 5'-deoxyadenosine + 2 L-methionine + 2 oxidized [2Fe-2S]-[ferredoxin] [RHEA:22060]

Pathway: biotin biosynthesis (cofactor biosynthesis) in Aquimarina intermedia.
